Pathway: Propanoate metabolism - Desulforamulus reducens
KEGG pathway drm00640
Organism: Desulforamulus reducens (Prokaryotes > Bacteria > Clostridia > Desulforamulus)
The steps and any description are KEGG's general ones. This genome's genes are matched to them by orthology.
Class: Metabolism > Carbohydrate metabolism

## Reactions
  Propanoyl-CoA <=> Propenoyl-CoA. Electron-transferring flavoprotein + Propanoyl-CoA <=> Reduced electron-transferring flavoprotein + Propenoyl-CoA (R04432, EC 1.3.8.1). Catalysed by butyryl-CoA dehydrogenase: Dred_1782.
  (R)-Methylmalonyl-CoA <=> Succinyl-CoA (R00833, EC 5.4.99.2). Catalysed by methylmalonyl-CoA mutase, N-terminal domain: Dred_1768; methylmalonyl-CoA mutase, C-terminal domain: Dred_1769, Dred_1771.
  Propanoate <=> Propanoyl-CoA. ATP + Propanoate + CoA <=> ADP + Orthophosphate + Propanoyl-CoA (R00920, EC 6.2.1.13). Catalysed by acetate---CoA ligase (ADP-forming): Dred_2081.
  Propanoyl phosphate <=> Propanoyl-CoA. Propanoyl-CoA + Orthophosphate <=> Propanoyl phosphate + CoA (R00921, EC 2.3.1.8). Catalysed by putative phosphotransacetylase: Dred_2095, Dred_1306.
  2-Oxobutanoate <=> Propanoyl-CoA. 2-Oxobutanoate + CoA <=> Propanoyl-CoA + Formate (R06987, EC 2.3.1.54). Catalysed by formate C-acetyltransferase: Dred_0039.
  Enzyme N6-(dihydrolipoyl)lysine => Enzyme N6-(lipoyl)lysine. Enzyme N6-(dihydrolipoyl)lysine + NAD+ <=> Enzyme N6-(lipoyl)lysine + NADH + H+ (R07618, EC 1.8.1.4). Catalysed by dihydrolipoyl dehydrogenase: Dred_0365, Dred_0608, Dred_2832.
  Propanoate <=> Propanoyl phosphate. ATP + Propanoate <=> ADP + Propanoyl phosphate (R01353, EC 2.7.2.1). Catalysed by acetate kinase: Dred_2094.
  Acetyl-CoA => Malonyl-CoA. ATP + Acetyl-CoA + HCO3- <=> ADP + Orthophosphate + Malonyl-CoA (R00742, EC 6.4.1.2). Catalysed by acetyl-CoA carboxylase, biotin carboxylase subunit: Dred_1065; acetyl-CoA carboxylase carboxyl transferase subunit alpha: Dred_2314; acetyl-CoA carboxylase carboxyl transferase subunit beta: Dred_2315.
  2-Hydroxybutanoic acid <=> 2-Oxobutanoate. 2-Hydroxybutanoic acid + NAD+ <=> 2-Oxobutanoate + NADH + H+ (R01000, EC 1.1.1.27). Catalysed by L-lactate dehydrogenase: Dred_2797.
  Glycerone phosphate => Methylglyoxal. Glycerone phosphate <=> Methylglyoxal + Orthophosphate (R01016, EC 4.2.3.3). Catalysed by methylglyoxal synthase: Dred_2527.
